Organism: Actinidia chinensis
Source: MapMan bin assignment (PLAZA 5.0)

Genes assigned to this bin (1):
- Actinidia36433

MapMan bin: Protein biosynthesis > ribosome biogenesis > large ribosomal subunit (LSU) > LSU proteome > component RPL26
Identifier: 17.1.2.1.26
Parent bin: Protein biosynthesis > ribosome biogenesis > large ribosomal subunit (LSU) > LSU proteome
